RNA polymerase in Belliella baltica DSM 15883

Genome GCF_000265405.1 (Bacteroidota); 6 of 16 orthologous groups present.

- RpoA, DNA-directed RNA polymerase, alpha subunit/40 kD subunit (COG0202): BELBA_RS08515 (WP_014772318.1, 329 aa)
- RpoB, DNA-directed RNA polymerase, beta subunit/140 kD subunit (COG0085): BELBA_RS08345 (WP_014772288.1, 1291 aa)
- RpoC, DNA-directed RNA polymerase, beta' subunit/160 kD subunit (COG0086): BELBA_RS08350 (WP_014772289.1, 1435 aa)
- RpoD, DNA-directed RNA polymerase, sigma subunit (sigma70/sigma32) (COG0568): BELBA_RS13415 (WP_014773234.1, 287 aa)
- RpoE, DNA-directed RNA polymerase specialized sigma subunit, sigma24 family (COG1595): BELBA_RS02115 (WP_014771104.1, 203 aa), BELBA_RS02145 (WP_014771109.1, 197 aa), BELBA_RS03385 (WP_052307656.1, 178 aa), BELBA_RS03505 (WP_014771373.1, 180 aa), BELBA_RS03610 (WP_014771394.1, 163 aa), BELBA_RS04185 (WP_014771506.1, 170 aa), BELBA_RS04390 (WP_014771549.1, 200 aa), BELBA_RS06900 (WP_014772019.1, 160 aa), BELBA_RS07565 (WP_014772145.1, 182 aa), BELBA_RS09045 (WP_014772413.1, 177 aa), BELBA_RS12110 (WP_014772986.1, 203 aa), BELBA_RS16305 (WP_014773776.1, 182 aa), BELBA_RS17975 (WP_014774104.1, 189 aa)
- RpoN, DNA-directed RNA polymerase specialized sigma subunit, sigma54 homolog (COG1508): BELBA_RS09400 (WP_014772480.1, 484 aa)
Not found in this genome: RpoE (COG3343), RpoEps (COG5503), RpoF (COG1460), RpoZ (COG1758), FliA (COG1191), RPB5 (COG2012), RPB7 (COG1095), RPB9 (COG1594), RPB11 (COG1761), RPC10 (COG1996)
